Zymostenol biosynthesis via lathosterol (Kandutsch-Russell pathway)

Organism: Xenopus tropicalis
Source: Reactome R-XTR-6807062; GO: cholesterol biosynthetic process (GO:0006695)

Inferred computationally, by protein orthology, from the curated human pathway; names of forms and residue numbers follow that pathway's proteins.

Evidence (PubMed): 26114596, 14404284

Part of: Cholesterol biosynthesis

Steps (the source gives no order):

(1) HSD17B7 reduces 4a-methyl-5a-cholest-8-en-3-one to 4a-methyl-5a-cholest-8-en-3b-ol
Equation: H+ [cytosol] + 4a-me-5a-cholest-8-en-3-one [endoplasmic reticulum membrane] + NADPH [cytosol] -> 4a-me-5a-cholest-8-en-3b-ol [endoplasmic reticulum membrane] + NADP+ [cytosol]
Enzyme or catalyst: HSD17B7 [endoplasmic reticulum membrane], 3-beta-hydroxysteroid 3-dehydrogenase (NADP+) activity (EC 1.1.1.270)
Where:
  4a-me-5a-cholest-8-en-3-one = 4alpha-methyl-5alpha-cholest-8-en-3-one
  4a-me-5a-cholest-8-en-3b-ol = 4alpha-methyl-5alpha-cholest-8-en-3beta-ol
Evidence (PubMed): 12829805

(2) DHCR24 reduces LAN to 24,25-dhLAN
Equation: LAN [endoplasmic reticulum membrane] + H+ [cytosol] + NADPH [cytosol] -> 24,25-dhLAN [endoplasmic reticulum membrane] + NADP+ [cytosol]
Enzyme or catalyst: DHCR24 [endoplasmic reticulum membrane], Delta24-sterol reductase activity (EC 1.3.1.72)
Activated by: SREBP1,2 [endoplasmic reticulum membrane]
Where:
  LAN = lanosterol
  24,25-dhLAN = 24,25-dihydrolanosterol
  SREBP1,2 = any of SREBF1(1-1147), SREBF2(1-1141)
Evidence (PubMed): 24095826, 23050906, 14404284
Follows, from another pathway: (S)-2,3-epoxysqualene => lanosterol (in Lanosterol biosynthesis)

(3) HSD17B7 reduces 5a-cholest-8-en-3-one to ZYMSTNL
Equation: H+ [cytosol] + 5a-cholest-8-en-3-one [endoplasmic reticulum membrane] + NADPH [cytosol] -> ZYMSTNL [endoplasmic reticulum membrane] + NADP+ [cytosol]
Enzyme or catalyst: HSD17B7 [endoplasmic reticulum membrane], 3-beta-hydroxysteroid 3-dehydrogenase (NADP+) activity (EC 1.1.1.270)
Where:
  5a-cholest-8-en-3-one = 5alpha-cholest-8-en-3-one
  ZYMSTNL = 5alpha-cholest-8-en-3beta-ol
Evidence (PubMed): 12829805

Participating genes (4): dhcr24, hsd17b7, srebf1, srebf2